One subsystem of EMBL GEMs Saccharomonospora cyanea NA 134, a genome-scale metabolic model of Saccharomonospora cyanea NA 134: 51 reactions and 32 genes.
The model file names no subsystems; reactions are grouped by the subsystem or pathway that their identifiers have in BiGG, VMH, KEGG or MetaCyc, so a group may be only a fragment of its pathway.

1. Acetyl-CoA acyltransferase (hexadecanoyl-CoA), (r)
   3-Oxooctadecanoyl-CoA + CoA <-> Acetyl-CoA + Palmitoyl-CoA (n-C16:0CoA)  (cytosol)
   Genes: WP_005457025.1 or WP_005459148.1 or WP_005460493.1

2. Acetyl-CoA C-acetyltransferase, EC 2.3.1.9
   2 Acetyl-CoA <-> Acetoacetyl-CoA + CoA  (cytosol)
   Genes: WP_005455051.1 or WP_005456131.1 or WP_005457025.1 or WP_005458500.1 or WP_005459148.1 or WP_005460493.1

3. 3-hydroxyacyl-CoA dehydrogenase (acetoacetyl-CoA), EC 1.1.1.35
   Acetoacetyl-CoA + H+ + NADH <-> (S)-3-Hydroxybutanoyl-CoA + NAD+  (cytosol)
   Genes: WP_005458111.1

4. 3-hydroxyacyl-CoA dehydratase (3-hydroxybutanoyl-CoA), EC 4.2.1.55
   (S)-3-Hydroxybutanoyl-CoA <-> Crotonoyl-CoA + H2O  (cytosol)
   Genes: WP_005455608.1 or WP_005455818.1 or WP_005458410.1 or WP_005458452.1 or WP_005459445.1 or WP_043537409.1 or WP_083844726.1

5. Acyl-CoA dehydrogenase (butanoyl-CoA), EC 1.3.99.3
   Butanoyl-CoA + FAD <-> Crotonoyl-CoA + FADH2  (cytosol)
   Genes: WP_005457039.1 or WP_005458853.1 or WP_005458854.1 or WP_005460444.1 or WP_005460465.1 or WP_043537471.1 or WP_052309114.1

6. 3-hydroxyacyl-CoA dehydrogenase (acetoacetyl-CoA), EC 1.1.1.35
   (S)-3-Hydroxybutanoyl-CoA + NAD+ -> Acetoacetyl-CoA + H+ + NADH  (cytosol)
   Genes: WP_005452578.1

7. 3-ketoacyl-CoA thiolase, EC 2.3.1.9
   Acetoacetyl-CoA + CoA -> 2 Acetyl-CoA  (cytosol)
   Genes: WP_005459148.1 or WP_005460493.1

8. Acetyl-CoA C-acyltransferase (butanoyl-CoA) (r), EC 2.3.1.9
   Acetyl-CoA + Butanoyl-CoA <-> 3-Oxohexanoyl-CoA + CoA  (cytosol)
   Genes: WP_005457025.1 or WP_005459148.1 or WP_005460493.1

9. 3-hydroxyacyl-CoA dehydrogenase (3-oxohexanoyl-CoA), EC 1.1.1.35
   3-Oxohexanoyl-CoA + H+ + NADH <-> (S)-3-Hydroxyhexanoyl-CoA + NAD+  (cytosol)
   Genes: WP_005458111.1

10. 3-hydroxyacyl-CoA dehydratase (3-hydroxyhexanoyl-CoA), EC 4.2.1.74
   (S)-3-Hydroxyhexanoyl-CoA <-> H2O + Trans-Hex-2-enoyl-CoA  (cytosol)
   Genes: WP_005455608.1 or WP_005455818.1 or WP_005458410.1 or WP_005458452.1 or WP_005459445.1 or WP_043537409.1 or WP_083844726.1

11. Acyl-CoA dehydrogenase (hexanoyl-CoA), EC 1.3.99.3
   FAD + Hexanoyl-CoA (n-C6:0CoA) <-> FADH2 + Trans-Hex-2-enoyl-CoA  (cytosol)
   Genes: WP_005457039.1 or WP_005458853.1 or WP_005458854.1 or WP_005460444.1 or WP_005460465.1 or WP_043537471.1 or WP_052309114.1

12. 3-hydroxyacyl-CoA dehydrogenase (3-oxohexanoyl-CoA), EC 1.1.1.35
   (S)-3-Hydroxyhexanoyl-CoA + NAD+ -> 3-Oxohexanoyl-CoA + H+ + NADH  (cytosol)
   Genes: WP_005452578.1

13. Acetyl-CoA C-acyltransferase (hexanoyl-CoA) (r), EC 2.3.1.9
   Acetyl-CoA + Hexanoyl-CoA (n-C6:0CoA) <-> 3-Oxooctanoyl-CoA + CoA  (cytosol)
   Genes: WP_005457025.1 or WP_005459148.1 or WP_005460493.1

14. 3-hydroxyacyl-CoA dehydrogenase (3-oxooctanoyl-CoA), EC 1.1.1.35
   3-Oxooctanoyl-CoA + H+ + NADH <-> (S)-3-Hydroxyoctanoyl-CoA + NAD+  (cytosol)
   Genes: WP_005458111.1

15. 3-hydroxyacyl-CoA dehydratase (3-hydroxyoctanoyl-CoA), EC 4.2.1.74
   (S)-3-Hydroxyoctanoyl-CoA <-> H2O + Trans-Oct-2-enoyl-CoA  (cytosol)
   Genes: WP_005455608.1 or WP_005455818.1 or WP_005458410.1 or WP_005458452.1 or WP_005459445.1 or WP_043537409.1 or WP_083844726.1

16. Acyl-CoA dehydrogenase (octanoyl-CoA), EC 1.3.99.3
   FAD + Octanoyl-CoA (n-C8:0CoA) <-> FADH2 + Trans-Oct-2-enoyl-CoA  (cytosol)
   Genes: WP_005457039.1 or WP_005458853.1 or WP_005458854.1 or WP_005460444.1 or WP_005460465.1 or WP_052309114.1

17. 3-hydroxyacyl-CoA dehydrogenase (3-oxooctanoyl-CoA), EC 1.1.1.35
   (S)-3-Hydroxyoctanoyl-CoA + NAD+ -> 3-Oxooctanoyl-CoA + H+ + NADH  (cytosol)
   Genes: WP_005452578.1

18. Acetyl-CoA C-acyltransferase (octanoyl-CoA) (r), EC 2.3.1.9
   Acetyl-CoA + Octanoyl-CoA (n-C8:0CoA) <-> 3-Oxodecanoyl-CoA + CoA  (cytosol)
   Genes: WP_005457025.1 or WP_005459148.1 or WP_005460493.1

19. 3-hydroxyacyl-CoA dehydrogenase (3-oxodecanoyl-CoA), EC 1.1.1.35
   3-Oxodecanoyl-CoA + H+ + NADH <-> (S)-3-Hydroxydecanoyl-CoA + NAD+  (cytosol)
   Genes: WP_005458111.1

20. 3-hydroxyacyl-CoA dehydratase (3-hydroxydecanoyl-CoA), EC 4.2.1.74
   (S)-3-Hydroxydecanoyl-CoA <-> Trans-Dec-2-enoyl-CoA + H2O  (cytosol)
   Genes: WP_005455608.1 or WP_005455818.1 or WP_005458410.1 or WP_005458452.1 or WP_005459445.1 or WP_043537409.1 or WP_083844726.1

21. Acyl-CoA dehydrogenase (decanoyl-CoA), EC 1.3.99.3
   Decanoyl-CoA (n-C10:0CoA) + FAD <-> Trans-Dec-2-enoyl-CoA + FADH2  (cytosol)
   Genes: WP_005457039.1 or WP_005458853.1 or WP_005458854.1 or WP_005460444.1 or WP_005460465.1 or WP_052309114.1

22. 3-hydroxyacyl-CoA dehydrogenase (3-oxodecanoyl-CoA), EC 1.1.1.35
   (S)-3-Hydroxydecanoyl-CoA + NAD+ -> 3-Oxodecanoyl-CoA + H+ + NADH  (cytosol)
   Genes: WP_005452578.1

23. Acetyl-CoA C-acyltransferase (dodecanoyl-CoA) (r), EC 2.3.1.9
   Acetyl-CoA + Dodecanoyl-CoA (n-C12:0CoA) <-> 3-Oxotetradecanoyl-CoA + CoA  (cytosol)
   Genes: WP_005457025.1 or WP_005459148.1 or WP_005460493.1

24. 3-hydroxyacyl-CoA dehydrogenase (3-oxotetradecanoyl-CoA), EC 1.1.1.35
   3-Oxotetradecanoyl-CoA + H+ + NADH <-> (S)-3-Hydroxytetradecanoyl-CoA + NAD+  (cytosol)
   Genes: WP_005458111.1

25. 3-hydroxyacyl-CoA dehydratase (3-hydroxytetradecanoyl-CoA), EC 4.2.1.74
   (S)-3-Hydroxytetradecanoyl-CoA <-> H2O + Trans-Tetradec-2-enoyl-CoA  (cytosol)
   Genes: WP_005455608.1 or WP_005455818.1 or WP_005458410.1 or WP_005458452.1 or WP_005459445.1 or WP_043537409.1 or WP_083844726.1

26. Acyl-CoA dehydrogenase (tetradecanoyl-CoA), EC 1.3.99.3
   FAD + Tetradecanoyl-CoA (n-C14:0CoA) <-> FADH2 + Trans-Tetradec-2-enoyl-CoA  (cytosol)
   Genes: WP_005457039.1 or WP_005458853.1 or WP_005458854.1 or WP_005460444.1 or WP_005460465.1 or WP_052309114.1

27. 3-cis-2-trans-enoyl-CoA isomerase, EC 5.3.3.8
   Tetradecenoyl-CoA (n-C14:1CoA) <-> Trans-Tetradec-2-enoyl-CoA  (cytosol)
   Genes: WP_005455608.1 or WP_005455818.1 or WP_005458410.1 or WP_005458452.1 or WP_005459445.1 or WP_043537409.1 or WP_083844726.1

28. 3-hydroxyacyl-CoA dehydrogenase (3-oxotetradecanoyl-CoA), EC 1.1.1.35
   (S)-3-Hydroxytetradecanoyl-CoA + NAD+ -> 3-Oxotetradecanoyl-CoA + H+ + NADH  (cytosol)
   Genes: WP_005452578.1

29. Acetyl-CoA C-acyltransferase (tetradecanoyl-CoA) (r), EC 2.3.1.9
   Acetyl-CoA + Tetradecanoyl-CoA (n-C14:0CoA) <-> 3-Oxohexadecanoyl-CoA + CoA  (cytosol)
   Genes: WP_005457025.1 or WP_005459148.1 or WP_005460493.1

30. 3-hydroxyacyl-CoA dehydrogenase (3-oxohexadecanoyl-CoA), EC 1.1.1.35
   3-Oxohexadecanoyl-CoA + H+ + NADH <-> (S)-3-Hydroxyhexadecanoyl-CoA + NAD+  (cytosol)
   Genes: WP_005458111.1

31. 3-hydroxyacyl-CoA dehydratase (3-hydroxyhexadecanoyl-CoA), EC 4.2.1.74
   (S)-3-Hydroxyhexadecanoyl-CoA <-> H2O + Trans-Hexadec-2-enoyl-CoA  (cytosol)
   Genes: WP_005455608.1 or WP_005455818.1 or WP_005458410.1 or WP_005458452.1 or WP_005459445.1 or WP_043537409.1 or WP_083844726.1

32. Acyl-CoA dehydrogenase (hexadecanoyl-CoA), EC 1.3.99.3
   FAD + Palmitoyl-CoA (n-C16:0CoA) <-> FADH2 + Trans-Hexadec-2-enoyl-CoA  (cytosol)
   Genes: WP_005457039.1 or WP_005458853.1 or WP_005458854.1 or WP_005460444.1 or WP_005460465.1 or WP_052309114.1

33. 3-cis-2-trans-enoyl-CoA isomerase, EC 5.3.3.8
   Hexadecenoyl-CoA (n-C16:1CoA) <-> Trans-Hexadec-2-enoyl-CoA  (cytosol)
   Genes: WP_005455608.1 or WP_005455818.1 or WP_005458410.1 or WP_005458452.1 or WP_005459445.1 or WP_043537409.1 or WP_083844726.1

34. 3-hydroxyacyl-CoA dehydrogenase (3-oxohexadecanoyl-CoA), EC 1.1.1.35
   (S)-3-Hydroxyhexadecanoyl-CoA + NAD+ -> 3-Oxohexadecanoyl-CoA + H+ + NADH  (cytosol)
   Genes: WP_005452578.1

35. Acetyl-CoA carboxylase, EC 6.4.1.2
   Acetyl-CoA + ATP + Bicarbonate -> ADP + H+ + Malonyl-CoA + Phosphate  (cytosol)
   Genes: WP_005453616.1 and WP_005456866.1

36. Malonyl-CoA-ACP transacylase, EC 2.3.1.86
   Acyl carrier protein + Malonyl-CoA <-> CoA + Malonyl-[acyl-carrier protein]  (cytosol)
   Genes: WP_005458076.1 or WP_083844731.1 or (WP_005457033.1 and WP_005458076.1)

37. Fatty acid biosynthesis (n-C12:0)
   Acetoacetyl-ACP + 14 H+ + 4 Malonyl-[acyl-carrier protein] + 10 NADPH -> 4 Acyl carrier protein + 4 CO2 + Dodecanoyl-ACP (n-C12:0ACP) + 5 H2O + 10 NADP+  (cytosol)

38. Acetyl-CoA ACP transacylase, EC 2.3.1.86
   Acyl carrier protein + Acetyl-CoA <-> Acetyl-ACP + CoA  (cytosol)
   Genes: WP_005456341.1 or WP_005457030.1 or WP_043536966.1 or (WP_005457033.1 and WP_043536966.1)

39. Beta-ketoacyl-ACP synthase, EC 2.3.1.86
   Acetyl-ACP + H+ + Malonyl-[acyl-carrier protein] -> Acyl carrier protein + Acetoacetyl-ACP + CO2  (cytosol)
   Genes: WP_005456341.1 or WP_005457030.1 or WP_005457032.1 or WP_043536966.1

40. 3-hydroxy-myristoyl-ACP synthesis
   Dodecanoyl-ACP (n-C12:0ACP) + 2 H+ + Malonyl-[acyl-carrier protein] + NADPH -> (R)-3-Hydroxytetradecanoyl-[acyl-carrier protein] + Acyl carrier protein + CO2 + NADP+  (cytosol)
   Genes: WP_005456341.1 and WP_005458773.1

41. Beta-ketoacyl-ACP synthase (2), EC 2.3.1.180
   Acetyl-CoA + H+ + Malonyl-[acyl-carrier protein] -> Acetoacetyl-ACP + CO2 + CoA  (cytosol)
   Genes: WP_005456341.1 or WP_005457030.1 or WP_043536966.1

42. Malonyl-ACP decarboxylase, EC 4.1.1.87
   H+ + Malonyl-[acyl-carrier protein] -> Acetyl-ACP + CO2  (cytosol)
   Genes: WP_005456341.1 or WP_005457030.1 or WP_043536966.1

43. Acyl-CoA dehydrogenase (dodecanoyl-CoA), EC 1.3.99.3
   Dodecanoyl-CoA (n-C12:0CoA) + FAD -> Trans-Dodec-2-enoyl-CoA + FADH2  (cytosol)
   Genes: WP_005457039.1 or WP_005458853.1 or WP_005458854.1 or WP_005460444.1 or WP_005460465.1 or WP_052309114.1

44. 3-hydroxyacyl-CoA dehydratase (3-hydroxydodecanoyl-CoA), EC 4.2.1.74
   (S)-3-Hydroxydodecanoyl-CoA <-> Trans-Dodec-2-enoyl-CoA + H2O  (cytosol)
   Genes: WP_005455608.1 or WP_005455818.1 or WP_005458410.1 or WP_005458452.1 or WP_005459445.1 or WP_043537409.1 or WP_083844726.1

45. Acyl-CoA dehydrogenase (octadecanoyl-CoA)
   FAD + Stearoyl-CoA (n-C18:0CoA) <-> FADH2 + Trans-Octadec-2-enoyl-CoA  (cytosol)
   Genes: WP_005457039.1 or WP_005458853.1 or WP_005458854.1 or WP_005460444.1 or WP_005460465.1 or WP_052309114.1

46. 3-cis-2-trans-enoyl-CoA isomerase, EC 5.3.3.8
   Octadecenoyl-CoA (n-C18:1CoA) <-> Trans-Octadec-2-enoyl-CoA  (cytosol)
   Genes: WP_005455608.1 or WP_005455818.1 or WP_005458410.1 or WP_005458452.1 or WP_005459445.1 or WP_043537409.1 or WP_083844726.1

47. 3-hydroxyacyl-CoA dehydratase (3-hydroxyoctadecanoyl-CoA), EC 4.2.1.134
   (S)-3-Hydroxyoctadecanoyl-CoA <-> H2O + Trans-Octadec-2-enoyl-CoA  (cytosol)
   Genes: WP_005455608.1 or WP_005455818.1 or WP_005458410.1 or WP_005458452.1 or WP_005459445.1 or WP_043537409.1 or WP_083844726.1

48. 3-hydroxyacyl-CoA dehydrogenase (3-oxooctadecanoyl-CoA), peroxisomal, EC 1.1.1.35
   3-Oxooctadecanoyl-CoA + H+ + NADH <-> (S)-3-Hydroxyoctadecanoyl-CoA + NAD+  (cytosol)
   Genes: WP_005458111.1

49. Acetyl-CoA C-acyltransferase (decanoyl-CoA) (r), EC 2.3.1.9
   3-Oxododecanoyl-CoA + CoA -> Acetyl-CoA + Decanoyl-CoA (n-C10:0CoA)  (cytosol)
   Genes: WP_005457025.1 or WP_005459148.1 or WP_005460493.1

50. 3-hydroxyacyl-CoA dehydrogenase (3-oxododecanoyl-CoA), EC 1.1.1.35
   3-Oxododecanoyl-CoA + H+ + NADH <-> (S)-3-Hydroxydodecanoyl-CoA + NAD+  (cytosol)
   Genes: WP_005458111.1

51. 3-hydroxyacyl-CoA dehydrogenase (3-oxododecanoyl-CoA), EC 1.1.1.35
   (S)-3-Hydroxydodecanoyl-CoA + NAD+ -> 3-Oxododecanoyl-CoA + H+ + NADH  (cytosol)
   Genes: WP_005452578.1

Subsystem: Membrane Lipid Metabolism